Tryptophan metabolism - Micromonospora craniellae
KEGG pathway mcra00380
Organism: Micromonospora craniellae (Prokaryotes > Bacteria > Actinomycetota > Micromonospora)
Genes are placed on KEGG's reference pathway by orthology. The organism may not use every step.
Class: Metabolism > Amino acid metabolism

## Tryptophan metabolism, tryptophan => kynurenine => 2-aminomuconate (module M00038, partly present)
(1) L-Tryptophan => L-Formylkynurenine. L-Tryptophan + Oxygen <=> L-Formylkynurenine (R00678, EC 1.13.11.11). Catalysed by tryptophan 2,3-dioxygenase: ID554_21645, ID554_27165.
(2) L-Formylkynurenine => L-Kynurenine. Reaction R01959. No gene is listed for this step.
(3) L-Kynurenine => 3-Hydroxy-L-kynurenine. L-Kynurenine + Oxygen + NADPH + H+ <=> 3-Hydroxy-L-kynurenine + NADP+ + H2O (R01960, EC 1.14.13.9). Catalysed by kynurenine 3-monooxygenase: ID554_21655.
(4) 3-Hydroxy-L-kynurenine => 3-Hydroxyanthranilate. 3-Hydroxy-L-kynurenine + H2O <=> 3-Hydroxyanthranilate + L-Alanine (R02668, EC 3.7.1.3). Catalysed by kynureninase: kynU (ID554_21650), ID554_27175.
(5) 3-Hydroxyanthranilate => 2-Amino-3-carboxymuconate semialdehyde. 3-Hydroxyanthranilate + Oxygen <=> 2-Amino-3-carboxymuconate semialdehyde (R02665, EC 1.13.11.6). Catalysed by 3-hydroxyanthranilate 3,4-dioxygenase: ID554_21680.
(6) 2-Amino-3-carboxymuconate semialdehyde => 2-Aminomuconate semialdehyde. 2-Amino-3-carboxymuconate semialdehyde <=> 2-Aminomuconate semialdehyde + CO2 (R04323, EC 4.1.1.45). Catalysed by aminocarboxymuconate-semialdehyde decarboxylase: ID554_21685.
(7) 2-Aminomuconate semialdehyde => 2-Aminomuconate. 2-Aminomuconate semialdehyde + NAD+ + H2O <=> 2-Aminomuconate + H+ + NADH (R03889, EC 1.2.1.32). Catalysed by aminomuconate-semialdehyde/2-hydroxymuconate-6-semialdehyde dehydrogenase: ID554_21660, ID554_30910.

## Further reactions
* 5-Hydroxy-L-tryptophan => Serotonin. 5-Hydroxy-L-tryptophan <=> Serotonin + CO2 (R02701, EC 4.1.1.28). Catalysed by aromatic-L-amino-acid/L-tryptophan decarboxylase: ID554_24365.
* L-Tryptophan => Tryptamine. L-Tryptophan <=> Tryptamine + CO2 (R00685, EC 4.1.1.105, 4.1.1.28). Catalysed by aromatic-L-amino-acid/L-tryptophan decarboxylase: ID554_24365.
* 3-Hydroxyanthranilate => Cinnavalininate. 2 3-Hydroxyanthranilate + 4 Oxygen <=> Cinnavalininate + 2 Superoxide + 2 Hydrogen peroxide + 2 H+ (R02670, EC 1.11.1.21, 1.11.1.6). Catalysed by catalase: ID554_26970; catalase-peroxidase: katG (ID554_30410).
* Indole-3-acetaldehyde => Indole-3-acetate. Indole-3-acetaldehyde + NAD+ + H2O <=> Indole-3-acetate + NADH + H+ (R02678, EC 1.2.1.3). Catalysed by aldehyde dehydrogenase (NAD+): ID554_08765, ID554_29500, ID554_30555.
* (Indol-3-yl)acetamide => Indole-3-acetate. (Indol-3-yl)acetamide + H2O <=> Indole-3-acetate + Ammonia (R03096, EC 3.5.1.4). Catalysed by amidase: ID554_07005, ID554_08195.
* L-Formylkynurenine => Formylanthranilate. L-Formylkynurenine + H2O <=> Formylanthranilate + L-Alanine (R03936, EC 3.7.1.3). Catalysed by kynureninase: kynU, ID554_27175.
* L-Kynurenine => Anthranilate. L-Kynurenine + H2O <=> Anthranilate + L-Alanine (R00987, EC 3.7.1.3). Catalysed by kynureninase: kynU, ID554_27175.
* 2-Oxoadipate => Glutaryl-CoA. 2-Oxoadipate + CoA + NAD+ <=> Glutaryl-CoA + CO2 + NADH + H+ (R01933, EC 1.2.1.-). Catalysed by dihydrolipoyl dehydrogenase: lpdA (ID554_23360).
* Glutaryl-CoA => Crotonoyl-CoA. Glutaryl-CoA + Electron-transferring flavoprotein <=> Crotonoyl-CoA + Reduced electron-transferring flavoprotein + CO2 (R02488, EC 1.3.8.6). Catalysed by glutaryl-CoA dehydrogenase: ID554_01150.
* Crotonoyl-CoA => (S)-3-Hydroxybutanoyl-CoA. (S)-3-Hydroxybutanoyl-CoA <=> Crotonoyl-CoA + H2O (R03026, EC 4.2.1.17). Catalysed by enoyl-CoA hydratase: ID554_00580, ID554_05625.
* Acetoacetyl-CoA => Acetyl-CoA. 2 Acetyl-CoA <=> CoA + Acetoacetyl-CoA (R00238, EC 2.3.1.9). Catalysed by acetyl-CoA C-acetyltransferase: ID554_08280, ID554_14695, ID554_20890, ID554_27910.
* 2-Aminomuconate => gamma-Oxalocrotonate. 2-Aminomuconate + H2O <=> gamma-Oxalocrotonate + Ammonia (R03887, EC 3.5.99.5). Catalysed by 2-aminomuconate deaminase: ID554_21675, ID554_30885.
* 5-Hydroxykynurenine => 5-Hydroxykynurenamine. 5-Hydroxykynurenamine + CO2 <=> 5-Hydroxykynurenine (R04909, EC 4.1.1.28). Catalysed by aromatic-L-amino-acid/L-tryptophan decarboxylase: ID554_24365.
* 5-Hydroxyindoleacetaldehyde => 5-Hydroxyindoleacetate. 5-Hydroxyindoleacetaldehyde + NAD+ + H2O <=> 5-Hydroxyindoleacetate + H+ + NADH (R04903, EC 1.2.1.3). Catalysed by aldehyde dehydrogenase (NAD+): ID554_08765, ID554_29500, ID554_30555.
